ADP-L-glycero-beta-D-manno-heptose biosynthesis in Rhizomicrobium palustre

Class: Nucleotide-sugar biosynthesis. Proteins placed by automatic annotation (unreviewed entries).

Sub-pathway: ADP-L-glycero-beta-D-manno-heptose from D-glycero-beta-D-manno-heptose 7-phosphate
Step 1 of 4: D-glycero-beta-D-manno-heptose-7-phosphate kinase (EC 2.7.1.167); D-glycero-beta-D-manno-heptose 1-phosphate adenylyltransferase (EC 2.7.7.70). Genes: hldE (FHS83_000233, A0A846MUK3)
  D-glycero-beta-D-manno-heptose 7-phosphate + ATP = D-glycero-beta-D-manno-heptose 1,7-bisphosphate + ADP + H(+) [RHEA:27473]
  D-glycero-beta-D-manno-heptose 1-phosphate + ATP + H(+) = ADP-D-glycero-beta-D-manno-heptose + diphosphate [RHEA:27465]
